Organism: Solanum tuberosum
Source: MapMan bin assignment (Mercator4 v7, UniTato)

Genes assigned to this bin (1):
- Soltu.DM.06G031110

MapMan bin: Cell division > cell cycle organisation > metaphase to anaphase transition > regulatory protein *(TDM1)
Identifier: 12.2.4.4
Parent bin: Cell division > cell cycle organisation > metaphase to anaphase transition
